Pathway: RNA degradation - Methanobacterium paludis
KEGG pathway mew03018
Organism: Methanobacterium paludis (Prokaryotes > Archaea > Methanobacteriota > Methanobacterium)
Derived from the reference map by orthology, which does not show that the pathway is active here.
Class: Genetic Information Processing > Folding, sorting and degradation

Genes:
MSWAN_2283: RNA-binding protein [K07573]
MSWAN_0460: exosome complex RNA-binding protein 1 [K03679]
MSWAN_0462: 3' exoribonuclease [K12589]
MSWAN_0461: exosome complex exonuclease 1 [K11600]
MSWAN_1431: Enolase [K01689; EC 4.2.1.11]
MSWAN_0441: DEAD/DEAH box helicase domain protein [K05592; EC 5.6.2.7]
MSWAN_1424: RNA-metabolising metallo-beta-lactamase [K12574; EC 3.1.-.-]
MSWAN_1950: RNA-metabolising metallo-beta-lactamase [K12574; EC 3.1.-.-]
MSWAN_2246: Chaperone protein dnaK [K04043]
MSWAN_0737: thermosome [K04077; EC 5.6.1.7]
MSWAN_0898: thermosome [K04077; EC 5.6.1.7]
MSWAN_2220: polyphosphate kinase 1 [K00937; EC 2.7.4.1]
